One subsystem of AGORA2 Lachnoanaerobaculum orale DSM 24553, a genome-scale metabolic model of Lachnoanaerobaculum orale DSM 24553, version 2.01: 10 reactions and 11 genes.
Reactions are grouped by the subsystem they have in other AGORA2 strains.

1. 3-deoxy-D-arabino-heptulosonate 7-phosphate synthetase, EC 4.1.2.15
   D-Erythrose 4-phosphate + H2O + Phosphoenolpyruvate => 2-Dehydro-3-deoxy-D-arabino-heptonate 7-phosphate + phosphate  (cytoplasm)
   Genes: Lachnoanaerobaculum_orale_DSM_24553__.RAST.CDS.131 and Lachnoanaerobaculum_orale_DSM_24553__.RAST.CDS.199 and unknown gene

2. 3-dehydroquinate synthase, EC 4.2.3.4
   2-Dehydro-3-deoxy-D-arabino-heptonate 7-phosphate => 3-Dehydroquinate + phosphate  (cytoplasm)
   Genes: Lachnoanaerobaculum_orale_DSM_24553__.RAST.CDS.1357

3. 3-dehydroquinate dehydratase, irreversible, EC 4.2.1.10
   3-Dehydroquinate => 3-Dehydroshikimate + H2O  (cytoplasm)
   Genes: Lachnoanaerobaculum_orale_DSM_24553__.RAST.CDS.1464

4. shikimate dehydrogenase, EC 1.1.1.25
   3-Dehydroshikimate + H+ + NADPH <=> NADP+ + Shikimate  (cytoplasm)
   Genes: Lachnoanaerobaculum_orale_DSM_24553__.RAST.CDS.1465

5. shikimate kinase, EC 2.7.1.71
   ATP + Shikimate => ADP + H+ + Shikimate 5-phosphate  (cytoplasm)
   Genes: Lachnoanaerobaculum_orale_DSM_24553__.RAST.CDS.544 or Lachnoanaerobaculum_orale_DSM_24553__.RAST.CDS.1802

6. 3-phosphoshikimate 1-carboxyvinyltransferase, EC 2.5.1.19
   Phosphoenolpyruvate + Shikimate 5-phosphate <=> 5-O-(1-Carboxyvinyl)-3-phosphoshikimate + phosphate  (cytoplasm)
   Genes: Lachnoanaerobaculum_orale_DSM_24553__.RAST.CDS.1477

7. chorismate synthase, EC 4.2.3.5
   5-O-(1-Carboxyvinyl)-3-phosphoshikimate => chorismate + phosphate  (cytoplasm)
   Genes: Lachnoanaerobaculum_orale_DSM_24553__.RAST.CDS.1834

8. L-arogenate:2-oxoglutarate aminotransferase, EC 2.6.1.57
   L-Arogenate + Oxaloacetate <=> L-aspartate + Prephenate  (cytoplasm)
   Genes: Lachnoanaerobaculum_orale_DSM_24553__.RAST.CDS.1283

9. prephenate dehydratase, EC 4.2.1.51
   H+ + Prephenate => CO2 + H2O + keto-phenylpyruvate  (cytoplasm)
   Genes: Lachnoanaerobaculum_orale_DSM_24553__.RAST.CDS.1293

10. Phenylalanine Transaminase, EC 2.6.1.1, 2.6.1.42, 2.6.1.5, 2.6.1.57, 2.6.1.58, 2.6.1.9
   2-Oxoglutarate + L-phenylalanine <=> L-glutamate + keto-phenylpyruvate  (cytoplasm)
   Genes: Lachnoanaerobaculum_orale_DSM_24553__.RAST.CDS.1283

Subsystem: Phenylalanine metabolism